One subsystem of AGORA2 Staphylococcus haemolyticus R1P1, a genome-scale metabolic model of Staphylococcus haemolyticus R1P1, version 2.01: 3 reactions and 8 genes.

1. Glycodeoxycholate hydrolysis by bile salt hydrolase (EC 3.5.1.24)
   Glycodeoxycholic Acid + Water -> deoxycholic acid + Glycine + proton  (extracellular space)
   Genes: WP_016930624.1 or WP_016930978.1 or EQ029_RS11510 [WP_011276796.1] or O5S_RS0111245

2. rxn03289
   3alpha,7alpha,12alpha,24-Tetrahydroxy-5beta-cholestanoyl-CoA + Nicotinamide adenine dinucleotide <-> 3alpha,7alpha,12alpha-trihydroxy-24-oxo-5beta-cholestan-26-oyl-CoA(4-) + proton + Nicotinamide adenine dinucleotide - reduced  (cytosol)
   Genes: WP_016930945.1 or O5S_RS0107540 or O5S_RS0104990 or EQ029_RS03030 [WP_011275035.1]

3. Taurodeoxycholate hydrolysis by bile salt hydrolase (EC 3.5.1.24)
   Water + Taurodeoxycholic acid -> deoxycholic acid + Taurine  (extracellular space)
   Genes: O5S_RS0111245 or EQ029_RS11510 [WP_011276796.1] or WP_016930978.1 or WP_016930624.1

Subsystem: Bile acid metabolism